Familial hyperlipidemia type 5
Equus caballus pathway, WikiPathways WP5112
This pathway was inferred from Homo sapiens pathway WP5112.gpml (WP5112_r141693) with a 86.0% conversion rate.
Classified as: disease pathway; familial hyperlipidemia; hyperlipoproteinemia type V; hepatocyte

Familial hyperlipidemias are classified according to the Fredrickson classification. Type V familial hyperlipidemia is also known as combined hyperlipidemia as it look like a combination of type I and type IV. In type V familial hyperlipidemia there is an increase in both chylomicrons and VLDL. Both of the lipoproteins are hydrolyzed by LPL. However, this is mainly caused by mutations in APOA5. APOA5 plays a role in stablizing the APOC2-LPL complex, which is needed to hydrolize VLDL and chylomicrons. Mutations in APOA5 would therefore lead to instability of this complex and less hydrolysis. Some cases have also shown a decrease in LPL itself, which was mostly linked to the VLDL increase.

How the pathway is wired:
- Chylomicron is converted to HDL (PMID 32198194)
- Chylomicron is converted to Chylomicron remnant (catalysed by LPL (itself stimulated by APOC2 (itself catalysed by APOA5)); PMID 32198194)
- Chylomicron remnant leads to LRP1 (dashed line; transport; PMID 32198194)
- Chylomicron remnant leads to LDLR (dashed line; transport; PMID 32198194)
- LRP1 leads to (Cholesterol, Triglyceride, Phospholipid) (dashed line; transport; PMID 22461740, 32198194)
- LDLR leads to (Cholesterol, Triglyceride, Phospholipid) (dashed line; transport; PMID 22461740, 32198194)
- APOA5 leads to Chylomicron increase (PMID 12655414)
- Chylomicron increase leads to Hyperlipoproteinemia type V
- LMF1 stimulates LPL (catalysed by SEL1L; PMID 29100061)
- LPL binds GPIHBP1 (PMID 29100061)
- LPL leads to VLDL increase (PMID 12655414)
- GPIHBP1 is converted to GPIHBP1:LPL complex (PMID 29100061)
- VLDL increase leads to Hyperlipoproteinemia type V
- Familial hyperlipidemia leads to Type V
- Type V leads to Hyperlipoproteinemia type V
- APOA5 leads to VLDL increase (PMID 12655414)
- Cholesterol is converted to HDL (catalysed by LCAT; PMID 28766509)
- HDL is converted to VLDL (catalysed by CETP; PMID 26247089, 23055695, 24426196)
- HDL is converted to IDL (catalysed by CETP; PMID 26247089, 23055695, 24426196)
- VLDL is converted to IDL (catalysed by GPIHBP1:LPL complex (itself stimulated by APOC2 (itself catalysed by APOA5)); PMID 26247089, 29100061)
- VLDL is converted to HDL (catalysed by CETP; PMID 26247089, 23055695, 24426196)
- IDL leads to LRP1 (dashed line; transport; PMID 31676439)
- IDL is converted to LDL (catalysed by LIPC; PMID 26247089, 24426196)
- IDL is converted to HDL (catalysed by CETP; PMID 26247089, 23055695, 24426196)
- LDL leads to LDLR (dashed line; transport; PMID 31676439, 22461740)
- Lipoprotein is converted to HDL (catalysed by APOA2:APOA4:APOA1:PLTP complex; PMID 30249788, 30333156, 28766509, 32120838, 31462513)

Members (14): SEL1L, APOA2, LRP1, APOA4, LIPC, APOA1, LCAT, LDLR, PLTP, LPL, LMF1, GPIHBP1, APOC2, APOA5

Compounds: Chylomicron (Wikidata Q423126), Chylomicron remnant (Wikidata Q14890553), VLDL (CHEBI:39027), Cholesterol (CHEBI:16113), HDL (CHEBI:47775), LDL (CHEBI:47774), Lipoprotein (CHEBI:6495), IDL (CHEBI:132933), Triglyceride (CHEBI:17855), Phospholipid (CHEBI:16247)

Diagram labels: Hepatocyte; Legend; Gene/protein; Metabolite
References:
- Boughanem H et al. (2020) Association between theAPOA2rs3813627 Single Nucleotide Polymorphism and HDL and APOA1 Levels Through BMI. Biomedicines. PMID 32120838
- Burnett JR et al. (1993) Familial Lipoprotein Lipase Deficiency . PMID 20301485
- Nagasaka H et al. (2003) Two cases with transient lipoprotein lipase (LPL) activity impairment: evidence for the possible involvement of an LPL inhibitor. Eur J Pediatr. PMID 12655414
- Obinata H et al. (2019) Identification of ApoA4 as a sphingosine 1-phosphate chaperone in ApoM- and albumin-deficient mice. J Lipid Res. PMID 31462513
- Feingold KR (2000) Introduction to Lipids and Lipoproteins . PMID 26247089
- Lucero D et al. (2020) Interleukin 10 promotes macrophage uptake of HDL and LDL by stimulating fluid-phase endocytosis. Biochim Biophys Acta Mol Cell Biol Lipids. PMID 31676439
- Go GW et al. (2012) Low-density lipoprotein receptor (LDLR) family orchestrates cholesterol homeostasis. Yale J Biol Med. PMID 22461740
- Todur SP et al. (2013) Association of CETP and LIPC Gene Polymorphisms with HDL and LDL Sub-fraction Levels in a Group of Indian Subjects: A Cross-Sectional Study. Indian J Clin Biochem. PMID 24426196
- Goldberg AS et al. (2012) Cholesteryl ester transfer protein inhibitors for dyslipidemia: focus on dalcetrapib. Drug Des Devel Ther. PMID 23055695
- Wolska A et al. (2017) Apolipoprotein C-II: New findings related to genetics, biochemistry, and role in triglyceride metabolism. Atherosclerosis. PMID 29100061
- Liu M et al. (2019) N-terminal mutation of apoA-I and interaction with ABCA1 reveal mechanisms of nascent HDL biogenesis. J Lipid Res. PMID 30249788
- Tosheska Trajkovska K et al. (2017) High-density lipoprotein metabolism and reverse cholesterol transport: strategies for raising HDL cholesterol. Anatol J Cardiol. PMID 28766509
- Chait A et al. (2020) Remnants of the Triglyceride-Rich Lipoproteins, Diabetes, and Cardiovascular Disease. Diabetes. PMID 32198194
- Geller AS et al. (2018) Genetic and secondary causes of severe HDL deficiency and cardiovascular disease. J Lipid Res. PMID 30333156
- Huang A et al. (2018) Sexually Dimorphic Regulation of EET Synthesis and Metabolism: Roles of Estrogen. Front Pharmacol. PMID 30420806